Glycerophospholipid metabolism in Candidatus Nitrosopelagicus brevis
Subsystem of KBase model GCF_000812185.1, a genome-scale metabolic model of Candidatus Nitrosopelagicus brevis. It holds 13 reactions and 1 gene.
The model file names no subsystems; reactions are grouped by the subsystem or pathway that their identifiers have in BiGG, VMH, KEGG or MetaCyc, so a group may be only a fragment of its pathway.

reaction | equation | compartment | EC | gene rule | PMID
CDP-diacylglycerol synthetase (n-C18:0) | CTP + 1,2-dioctadecanoyl-sn-glycerol 3-phosphate => PPi + H+ + CDP-1,2-dioctadecanoylglycerol | cytosol | 2.7.7.41 | - | -
Phosphatidylglycerol synthase (n-C18:0) | Glycerol-3-phosphate + CDP-1,2-dioctadecanoylglycerol <=> CMP + Phosphatidylglycerophosphate dioctadecanoyl | cytosol | 2.7.8.5 | T478_RS03920 | -
Phosphatidylserine syntase (n-C18:0) | L-Serine + CDP-1,2-dioctadecanoylglycerol => CMP + 2 H+ + phosphatidylserine dioctadecanoyl | cytosol | 2.7.8.8 | - | -
Phosphatidylserine decarboxylase (n-C18:0) | 2 H+ + phosphatidylserine dioctadecanoyl => CO2 + phosphatidylethanolamine dioctadecanoyl | cytosol | 4.1.1.65 | - | -
sn-Glycerol-3-phosphate:NADP+ 2-oxidoreductase | NADPH + H+ + Glycerone-phosphate => NADP + Glycerol-3-phosphate | cytosol | 1.1.1.94 | - | -
Phosphatidylglycerol synthase (n-C16:0) | Glycerol-3-phosphate + CDP-1,2-dihexadecanoylglycerol <=> CMP + Phosphatidylglycerophosphate dihexadecanoyl | cytosol | 2.7.8.5 | T478_RS03920 | -
Phosphatidylglycerol synthase (n-C18:1) | Glycerol-3-phosphate + CDP-1,2-dioctadec-11-enoylglycerol <=> CMP + Phosphatidylglycerophosphate dioctadec-11-enoyl | cytosol | 2.7.8.5 | T478_RS03920 | -
Phosphatidylglycerol synthase (n-C14:1) | Glycerol-3-phosphate + CDP-1,2-ditetradec-7-enoylglycerol <=> CMP + Phosphatidylglycerophosphate ditetradec-7-enoyl | cytosol | 2.7.8.5 | T478_RS03920 | -
Phosphatidylglycerol synthase (n-C14:0) | Glycerol-3-phosphate + CDP-1,2-ditetradecanoylglycerol <=> CMP + Phosphatidylglycerophosphate ditetradecanoyl | cytosol | 2.7.8.5 | T478_RS03920 | -
Phosphatidylglycerol synthase (n-C12:0) | Glycerol-3-phosphate + CDP-1,2-didodecanoylglycerol <=> CMP + Phosphatidylglycerophosphate didodecanoyl | cytosol | 2.7.8.5 | T478_RS03920 | -
Phosphatidylglycerol synthase (n-C16:1) | Glycerol-3-phosphate + CDP-1,2-dihexadec-9-enoylglycerol <=> CMP + Phosphatidylglycerophosphate dihexadec-9-enoyl | cytosol | 2.7.8.5 | T478_RS03920 | -
cardiolipin synthase (periplasmic, n-C18:0) | Glycerol + cardiolipin tetraoctadecanoyl => 2 Phosphatidylglycerol dioctadecanoyl | cytosol | - | - | -
cardiolipin hydrolase (periplasm, n-C18:0) | 1,2-dioctadecanoyl-sn-glycerol 3-phosphate + Phosphatidylglycerol dioctadecanoyl => H2O + cardiolipin tetraoctadecanoyl | cytosol | - | - | -